# Alanine, aspartate and glutamate metabolism - Tepidibacter hydrothermalis
KEGG pathway thyr00250
Organism: Tepidibacter hydrothermalis (Prokaryotes > Bacteria > Clostridia > Tepidibacter)
Projected from a reference pathway through KEGG orthologs, so not all of it need apply to this organism.
Class: Metabolism > Amino acid metabolism

Reactions:
  L-Glutamate <=> Ammonia + 2-Oxoglutarate. L-Glutamate + NADP+ + H2O <=> 2-Oxoglutarate + Ammonia + NADPH + H+ (R00248, EC 1.4.1.13, 1.4.1.4). Catalysed by glutamate dehydrogenase (NADP+): gdhA (P4S50_03835), gdhA (P4S50_16690); glutamate synthase (NADPH) small chain: P4S50_13940.
  L-Glutamine + 2-Oxoglutarate => L-Glutamate. 2 L-Glutamate + NADP+ <=> L-Glutamine + 2-Oxoglutarate + NADPH + H+ (R00114, EC 1.4.1.13). Catalysed by glutamate synthase (NADPH) small chain: P4S50_13940.
  L-Glutamate => L-Glutamine. ATP + L-Glutamate + Ammonia <=> ADP + Orthophosphate + L-Glutamine (R00253, EC 6.3.1.2). Catalysed by glutamine synthetase: P4S50_08150.
  L-Glutamine => Ammonia + L-Glutamate. L-Glutamine + H2O <=> L-Glutamate + Ammonia (R00256, EC 3.5.1.2, 6.3.5.5). Catalysed by glutaminase: glsA (P4S50_14420); carbamoyl-phosphate synthase large subunit: carB (P4S50_09505), carB (P4S50_14615); carbamoyl-phosphate synthase small subunit: carA (P4S50_09510), carA (P4S50_14620).
  L-Glutamine => Carbamoyl phosphate. 2 ATP + L-Glutamine + HCO3- + H2O <=> 2 ADP + Orthophosphate + L-Glutamate + Carbamoyl phosphate (R00575, EC 6.3.5.5). Catalysed by carbamoyl-phosphate synthase large subunit: carB; carbamoyl-phosphate synthase small subunit: carA.
  L-Glutamine => D-Glucosamine 6-phosphate. L-Glutamine + D-Fructose 6-phosphate <=> L-Glutamate + D-Glucosamine 6-phosphate (R00768, EC 2.6.1.16). Catalysed by glutamine---fructose-6-phosphate transaminase (isomerizing): glmS (P4S50_17170).
  L-Glutamine => 5-Phosphoribosylamine. 5-Phosphoribosylamine + Diphosphate + L-Glutamate <=> L-Glutamine + 5-Phospho-alpha-D-ribose 1-diphosphate + H2O (R01072, EC 2.4.2.14). Catalysed by amidophosphoribosyltransferase: purF (P4S50_16420).
  L-Aspartate <=> Oxaloacetate. L-Aspartate + 2-Oxoglutarate <=> Oxaloacetate + L-Glutamate (R00355, EC 2.6.1.1). Catalysed by aspartate aminotransferase: P4S50_08355, P4S50_08600, P4S50_17315.
  L-Aspartate => Oxaloacetate. L-Aspartate + H2O + Oxygen <=> Oxaloacetate + Ammonia + Hydrogen peroxide (R00357, EC 1.4.3.16). Catalysed by L-aspartate oxidase: P4S50_10945.
  L-Aspartate => L-Asparagine. ATP + L-Aspartate + Ammonia <=> AMP + Diphosphate + L-Asparagine (R00483, EC 6.3.1.1). Catalysed by aspartate--ammonia ligase: asnA (P4S50_07800).
  L-Asparagine => L-Aspartate. L-Asparagine + H2O <=> L-Aspartate + Ammonia (R00485, EC 3.5.1.1). Catalysed by L-asparaginase: P4S50_13795.
  L-Aspartate => N6-(1,2-Dicarboxyethyl)-AMP. GTP + IMP + L-Aspartate <=> GDP + Orthophosphate + N6-(1,2-Dicarboxyethyl)-AMP (R01135, EC 6.3.4.4). Catalysed by adenylosuccinate synthase: P4S50_18190.
  N6-(1,2-Dicarboxyethyl)-AMP => Fumarate. N6-(1,2-Dicarboxyethyl)-AMP <=> Fumarate + AMP (R01083, EC 4.3.2.2). Catalysed by adenylosuccinate lyase: purB (P4S50_08350).
  L-Aspartate => N-Carbamoyl-L-aspartate. Carbamoyl phosphate + L-Aspartate <=> Orthophosphate + N-Carbamoyl-L-aspartate (R01397, EC 2.1.3.2). Catalysed by aspartate carbamoyltransferase catalytic subunit: pyrB (P4S50_03110); aspartate carbamoyltransferase regulatory subunit: P4S50_03115.
  L-Aspartate => N-(L-Arginino)succinate. ATP + L-Citrulline + L-Aspartate <=> AMP + Diphosphate + N-(L-Arginino)succinate (R01954, EC 6.3.4.5). Catalysed by argininosuccinate synthase: P4S50_14595.
  N-(L-Arginino)succinate => Fumarate. N-(L-Arginino)succinate <=> Fumarate + L-Arginine (R01086, EC 4.3.2.1). Catalysed by argininosuccinate lyase: argH (P4S50_14590).

Compounds on the reference map, across all species:
Ammonia; Pyruvate; L-Glutamate; 2-Oxoglutarate; Oxaloacetate; L-Alanine; Succinate; L-Aspartate; L-Glutamine; Fumarate; L-Asparagine; Citrate; Carbamoyl phosphate; Succinate semialdehyde; 4-Aminobutanoate; D-Glucosamine 6-phosphate; D-Aspartate; N-Carbamoyl-L-aspartate; 2-Oxoglutaramate; N-Acetyl-L-aspartate; 2-Oxosuccinamate; 5-Phosphoribosylamine; N-(L-Arginino)succinate; N6-(1,2-Dicarboxyethyl)-AMP; (S)-1-Pyrroline-5-carboxylate; N-Acetylaspartylglutamate; beta-Citryl-L-glutamate; N-Acetylaspartylglutamylglutamate

Related pathways:
  Glycolysis / Gluconeogenesis; Citrate cycle (TCA cycle); Arginine biosynthesis; Purine metabolism; Pyrimidine metabolism; Glycine, serine and threonine metabolism; Monobactam biosynthesis; Lysine biosynthesis; Arginine and proline metabolism; Histidine metabolism; beta-Alanine metabolism; Cyanoamino acid metabolism; D-Amino acid metabolism; Glutathione metabolism; Amino sugar and nucleotide sugar metabolism; Pyruvate metabolism; Glyoxylate and dicarboxylate metabolism; Butanoate metabolism; Nicotinate and nicotinamide metabolism; Pantothenate and CoA biosynthesis; Porphyrin metabolism; Nitrogen metabolism
